Pathway: Alanine, aspartate and glutamate metabolism - Orientia tsutsugamushi Boryong
KEGG pathway ots00250
Organism: Orientia tsutsugamushi Boryong (Prokaryotes > Bacteria > Alphaproteobacteria > Orientia)
Genes are placed on KEGG's reference pathway by orthology. The organism may not use every step.
Class: Metabolism > Amino acid metabolism

Reactions:
L-Glutamate <=> Ammonia + 2-Oxoglutarate. L-Glutamate + NAD+ + H2O <=> 2-Oxoglutarate + Ammonia + NADH + H+ (R00243, EC 1.4.1.2). Catalysed by glutamate dehydrogenase: OTBS_2150.
L-Glutamate => L-Glutamine. ATP + L-Glutamate + Ammonia <=> ADP + Orthophosphate + L-Glutamine (R00253, EC 6.3.1.2). Catalysed by glutamine synthetase: glnA (OTBS_1575).
L-Aspartate <=> Oxaloacetate. L-Aspartate + 2-Oxoglutarate <=> Oxaloacetate + L-Glutamate (R00355, EC 2.6.1.1). Catalysed by aspartate aminotransferase: aatA (OTBS_1766).
